Organism: Zea mays ver5

Inferred computationally, by protein orthology, from the curated rice pathway; names of forms and residue numbers follow that pathway's proteins.

Steps, following the curated links (steps without a link are placed after those that make their inputs):

1. Glutaminase
Inputs: L-Gln + H2O
Outputs: L-Glu + NH3
Takes place in: cytosol
Catalyst: glutaminase, glutaminase activity (EC 3.5.1.2)
Where:
  L-Gln = L-glutamine zwitterion
  L-Glu = L-glutamate(1-)
  glutaminase = any of Homologues of LOC_Os02g47850, Zm00001eb380080
  Homologues of LOC_Os02g47850 = any of Zm00001eb188530, Zm00001eb252240
Leads to: step 2

2. glutamate 5-kinase
Inputs: L-Glu + ATP
Outputs: L-glutamate-5-phosphate + ADP
Takes place in: cytosol
Catalyst: Homologues of Glutamate 5-kinase/Glutamate-5-semialdehyde dehydrogenase (LOC_OS05G38150), glutamate 5-kinase activity (EC 2.7.2.11)
Where:
  L-glutamate-5-phosphate = L-gamma-glutamyl phosphate
  Homologues of Glutamate 5-kinase/Glutamate-5-semialdehyde dehydrogenase (LOC_OS05G38150) = any of Zm00001eb347680, Zm00001eb289500
Leads to: step 3

3. glutamate-5-semialdehyde dehydrogenase
Inputs: L-glutamate-5-phosphate + NADPH + H+
Outputs: L-Glu5S + Pi + NADP+
Takes place in: cytosol
Catalyst: Homologues of Glutamate 5-kinase/Glutamate-5-semialdehyde dehydrogenase (LOC_OS05G38150), glutamate-5-semialdehyde dehydrogenase (NADP+) activity (EC 1.2.1.41)
Where:
  L-Glu5S = L-glutamic 5-semialdehyde zwitterion
Leads to: step 5
Leads on, in another pathway, to: ornithine aminotransferase

4. arginase
Inputs: L-Arg + H2O
Outputs: L-Orn + Urea
Takes place in: cytosol
Catalyst: Zm00001eb418690, arginase activity (EC 3.5.3.1)
Where:
  L-Arg = L-argininium(1+)
  L-Orn = L-ornithinium(1+)
Leads to: step 5, step 6
Leads on, in another pathway, to: ornithine carbamoyltransferase; ornithine aminotransferase; Conversion of L-Ornithine to L-citrulline

5. ornithine aminotransferase (L-glutamate-5-semialdehyde to L-ornithine)
Inputs: L-Glu + L-Glu5S
Outputs: L-Orn + 2OG
Takes place in: cytosol
Where:
  2OG = 2-oxoglutarate(2-)
Follows, from another pathway: ornithine carbamoyltransferase

6. ornithine carbamoyltransferase (L-ornithine to L-citrulline)
Inputs: L-Orn + CAP
Outputs: L-Cit + Pi
Takes place in: cytosol
Where:
  CAP = carbamoyl phosphate(2-)
  L-Cit = L-citrulline zwitterion
Follows, from another pathway: Synthesis of L-Ornithine catalyzed by acetyltransferase; Synthesis of L-Ornithine catalyzed by deacetylase; ornithine aminotransferase

7. Proline dehydrogenase
Inputs: FAD + L-Pro
Outputs: FADH2 + 1PYR-5COOH
Takes place in: mitochondrial matrix
Catalyst: Homologues of Proline dehydrogenase, proline dehydrogenase activity (EC 1.5.5.2)
Where:
  L-Pro = L-proline zwitterion
  1PYR-5COOH = (S)-1-pyrroline-5-carboxylate
  Homologues of Proline dehydrogenase = any of Zm00001eb391720, Zm00001eb022980
Leads on, in another pathway, to: 1-pyrroline-5-carboxylate dehydrogenase

Participating genes (8): Zm00001eb022980, Zm00001eb188530, Zm00001eb252240, Zm00001eb289500, Zm00001eb347680, Zm00001eb380080, Zm00001eb391720, Zm00001eb418690

Pathway: Citrulline biosynthesis
Plant Reactome R-ZMY-1119495; GO: L-citrulline biosynthetic process (GO:0019240)

Part of: Amino acid biosynthesis